FAD biosynthesis in Lentzea alba

Class: Cofactor biosynthesis. Proteins placed by automatic annotation (unreviewed entries).

Sub-pathway: FAD from FMN
Step 1 of 1: FAD synthase (EC 2.7.7.2); riboflavin kinase (EC 2.7.1.26). Genes: G7043_01210 (A0A7C9RPU4)
  FMN + ATP + H(+) = FAD + diphosphate [RHEA:17237]
  riboflavin + ATP = FMN + ADP + H(+) [RHEA:14357]
